Organism: Cohnella abietis. Proteins placed by automatic annotation (unreviewed entries).

Other members. Genes: acuC (KCTCHS21_39640, A0A3T1D945)

Pathway: acetoin degradation (ketone degradation) in Cohnella abietis.
